Gluconeogenesis in Paenibacillus albicereus

Class: Carbohydrate biosynthesis. Proteins placed by automatic annotation (unreviewed entries).

Member: glucose-6-phosphate isomerase (EC 5.3.1.9). Genes: pgi (HGI30_06770, A0A6H2GVV6)
  alpha-D-glucose 6-phosphate = beta-D-fructose 6-phosphate [RHEA:11816]
Member: triose-phosphate isomerase (EC 5.3.1.1). Genes: tpiA (HGI30_01480, A0A6H2GSI8)
  D-glyceraldehyde 3-phosphate = dihydroxyacetone phosphate [RHEA:18585]
Member: L-serine ammonia-lyase (EC 4.3.1.17). Genes: sdaAB (HGI30_02205, A0A6H2GSY6)
  L-serine = pyruvate + NH4(+) [RHEA:19169]
